Organism: Hujiaoplasma nucleasis zrk29, genome GCF_013745115.1 (Mycoplasmota); 2 of 3 orthologous groups of one pathway present.

- SrkA, Homoserine kinase (COG2334; EC 2.7.1.39): HF295_RS07850 (WP_312031621.1, 298 aa)
- ThrC, Threonine synthase (COG0498; EC 4.2.3.1): HF295_RS00990 (WP_312031980.1, 415 aa)
Not found in this genome: ThrB (COG0083)

Pathway or system: Threonine biosynthesis.
